Tricarboxylic acid cycle in Octopus sinensis

Class: Carbohydrate metabolism. Proteins placed by automatic annotation (unreviewed entries).

Sub-pathway: isocitrate from oxaloacetate
Step 1 of 2: citrate synthase (unknown stereospecificity) (EC 2.3.3.16); citrate (Si)-synthase (EC 2.3.3.1). Genes: LOC118768356 (A0A7E6FSI5)
  oxaloacetate + acetyl-CoA + H2O = citrate + CoA + H(+) [RHEA:16845]
Step 2 of 2: aconitate hydratase (EC 4.2.1.3). Genes: LOC115219777 (A0A6P7T656)
  citrate = D-threo-isocitrate [RHEA:10336]

Sub-pathway: succinate from succinyl-CoA (ligase route)
Step 1 of 1: succinate--CoA ligase (ADP-forming) (EC 6.2.1.5); succinate--CoA ligase (GDP-forming) (EC 6.2.1.4). Genes: LOC115209286 (A0A6P7S5E3), LOC115218809 (A0A6P7T2L8)
  succinate + ATP + CoA = succinyl-CoA + ADP + phosphate [RHEA:17661]
  GTP + succinate + CoA = succinyl-CoA + GDP + phosphate [RHEA:22120]
Step 1 of 1: succinate--CoA ligase (GDP-forming) (EC 6.2.1.4). Genes: LOC115210982 (A0A6P7SCF9)
  GTP + succinate + CoA = succinyl-CoA + GDP + phosphate [RHEA:22120]

Sub-pathway: fumarate from succinate (eukaryal route)
Step 1 of 1: succinate dehydrogenase (EC 1.3.5.1). Genes: LOC115215602 (A0A6P7SQV7), LOC115223591 (A0A6P7TJ63), LOC115228500 (A0A6P7TRS7)
  a quinone + succinate = fumarate + a quinol [RHEA:40523]

Not placed at a step:
Other members. Genes: LOC115218800 (A0A6P7T1P0), LOC115228973 (A0A6P7TU36), LOC115228237 (A0A7E6EHN9)
